Pathway: Tyrosine metabolism - Ferrigenium kumadai
KEGG pathway fku00350
Organism: Ferrigenium kumadai (Prokaryotes > Bacteria > Betaproteobacteria > Ferrigenium)
The steps and any description are KEGG's general ones. This genome's genes are matched to them by orthology.
Class: Metabolism > Amino acid metabolism

[Reactions]
* L-Tyrosine <=> 3-(4-Hydroxyphenyl)pyruvate. L-Tyrosine + 2-Oxoglutarate <=> 3-(4-Hydroxyphenyl)pyruvate + L-Glutamate (R00734, EC 2.6.1.1, 2.6.1.9). Catalysed by aspartate aminotransferase: aspC (FGKAn22_11580); histidinol-phosphate aminotransferase: hisC1 (FGKAn22_04860), hisC2 (FGKAn22_08970).

[Compounds on the reference map, across all species]
Pyruvate; Succinate; L-Tyrosine; Fumarate; Phenol; Acetoacetate; Succinate semialdehyde; 3,4-Dihydroxy-L-phenylalanine; Tyramine; Hydroquinone; Homogentisate; L-Noradrenaline; 2,5-Dihydroxybenzoate; 4-Hydroxyphenylacetate; L-Adrenaline; 4-Coumarate; Dopaquinone; 4-Maleylacetoacetate; 3,5-Diiodo-L-tyrosine; 4-Fumarylacetoacetate; 3,4-Dihydroxyphenylacetate; 3-(4-Hydroxyphenyl)pyruvate; Maleic acid; L-Dopachrome; Thyroxine; Rosmarinate; Maleylpyruvate; N-Methyltyramine; Triiodothyronine; 3-Fumarylpyruvate; 3-Iodo-L-tyrosine; 2-Oxohept-3-enedioate; 4-Chlorophenylacetate; Dopamine; 4-Hydroxyphenylacetaldehyde; (R)-3-(4-Hydroxyphenyl)lactate; 3,4-Dihydroxyphenylacetaldehyde; 3-(3,4-Dihydroxyphenyl)pyruvate; 5-Carboxy-2-oxohept-3-enedioate; 5,6-Dihydroxyindole-2-carboxylate; 5-Carboxymethyl-2-hydroxymuconate; 3-Amino-3-(4-hydroxyphenyl)propanoate; 2-Hydroxy-5-carboxymethylmuconate semialdehyde; 4-(L-Alanin-3-yl)-2-hydroxy-cis,cis-muconate 6-semialdehyde; 5-(L-Alanin-3-yl)-2-hydroxy-cis,cis-muconate 6-semialdehyde; 4-Hydroxyphenylacetyl-CoA; 2-Hydroxy-3-(4-hydroxyphenyl)propenoate; 3,4-Dihydroxyphenylethyleneglycol; 3,4-Dihydroxymandelaldehyde; 5,6-Dihydroxyindole; Indole-5,6-quinone; 3,4-Dihydroxymandelate; 3-Methoxy-4-hydroxyphenylacetaldehyde; Homovanillate; 3-Methoxy-4-hydroxyphenylglycolaldehyde; 3-Methoxy-4-hydroxymandelate; Gentisate aldehyde; 3-Methoxytyramine; L-Metanephrine; L-Normetanephrine; 3-Hydroxyphenylacetate; 3-Methoxy-4-hydroxyphenylethyleneglycol; 4-Hydroxyphenylacetylglutamic acid; p-Hydroxyphenylacetylglycine; 2-Hydroxyhepta-2,4-dienedioate; 2-Carboxy-2,3-dihydro-5,6-dihydroxyindole; 4-Hydroxyphenylethanol; Salidroside; Stizolobate; Stizolobinate; Hordenine; 2,4-Dihydroxyhept-2-enedioate; 3,4-Dihydroxyphenylpropanoate; Cysteinyldopa; Phaeomelanin; Eumelanin; 5,6-Indolequinone-2-carboxylic acid; (R)-3-(3,4-Dihydroxyphenyl)lactate

[Related pathways]
* Citrate cycle (TCA cycle); Phenylalanine metabolism; Phenylalanine, tyrosine and tryptophan biosynthesis; Pyruvate metabolism; Butanoate metabolism
